Organism: Vaccinium macrocarpon
Source: MapMan bin assignment (PLAZA 5.0)

Synthase (2):
vmacro17167, vmacro22220

MapMan bin: Amino acid metabolism > biosynthesis > aspartate family > aspartate-derived amino acids > threonine
Identifier: 4.1.2.2.7
Parent bin: Amino acid metabolism > biosynthesis > aspartate family > aspartate-derived amino acids
Child terms with annotated genes: Amino acid metabolism > biosynthesis > aspartate family > aspartate-derived amino acids > threonine > threonine synthase (2)
